Peptidoglycan recycling in Paenibacillus polysaccharolyticus

Class: Cell wall biogenesis. Proteins placed by automatic annotation (unreviewed entries).

Member: anhydro-N-acetylmuramic acid kinase (EC 2.7.1.170). Genes: anmK (SAMN05720606_106282, A0A1G5H981)
  1,6-anhydro-N-acetyl-beta-muramate + ATP + H2O = N-acetyl-D-muramate 6-phosphate + ADP + H(+) [RHEA:24952]
